Organism: Chara braunii
Source: MapMan bin assignment (PLAZA 5.0)

Genes assigned to this bin (2):
- CBR_g28542
- CBR_g8031

MapMan bin: Lipid metabolism > glycerolipid biosynthesis > phosphatidylcholine > aminoalcohol phosphotransferase
Identifier: 5.2.5.4
Parent bin: Lipid metabolism > glycerolipid biosynthesis > phosphatidylcholine
